DNA damage response > nucleotide excision repair (NER) > XPF-ERCC1 DNA repair endonuclease complex
Spirodela polyrhiza, MapMan bin assignment (MapMan store resource 545)

Identifier: 14.6.4
Parent bin: DNA damage response > nucleotide excision repair (NER)
Child terms with annotated genes: DNA damage response > nucleotide excision repair (NER) > XPF-ERCC1 DNA repair endonuclease complex > endonuclease component XPF (1); DNA damage response > nucleotide excision repair (NER) > XPF-ERCC1 DNA repair endonuclease complex > scaffolding component ERCC1 (1)

DNA damage response > nucleotide excision repair (NER) > XPF-ERCC1 DNA repair endonuclease complex > endonuclease component XPF (1):
- spipo5g0052400

DNA damage response > nucleotide excision repair (NER) > XPF-ERCC1 DNA repair endonuclease complex > scaffolding component ERCC1 (1):
spipo11g0025800
